Effect of intestinal microbiome on anticoagulant response of vitamin K antagonists
Organism: Rattus norvegicus. WikiPathways WP5273.
This pathway was inferred from Homo sapiens pathway WP5273.gpml (WP5273_r141612) with a 100.0% conversion rate.
Classified as: vitamin K antagonist drug pathway; hepatocyte; gut absorptive cell; vitamin and vitamin metabolites signaling pathway; vitamin K deficiency bleeding

A hypothetical pathway showing the interactions of metabolites produced by the intestinal microbiome, which can affects the anticoagulant response of vitamin K antagonists (VKAs).

Steps of the pathway (the order is not curated; it follows the arrows of the diagram):
1. phylloquinone leads to [Vitamin K absorption] (dashed line)
2. 1-butyrate inhibits Npc1l1 (butyrate could reduce the absorption of dietary cholesterol by downregulating the expression of NPC1L1 in the intestines)
3. 1-butyrate stimulates Ppara (Butyrate is Peroxisome Proliferator-Activated Receptor (PPAR) agonist (dor both PPARα and PPARβ))
4. 1-butyrate stimulates Ppard (Butyrate is Peroxisome Proliferator-Activated Receptor (PPAR) agonist (dor both PPARα and PPARβ))
5. Ppara inhibits Npc1l1 (activation of PPARα and PPARβ will decrease the expression of NPC1L1 in intestines)
6. Ppard inhibits Npc1l1 (activation of PPARα and PPARβ will decrease the expression of NPC1L1 in intestines)
7. Lithocholic acid stimulates Vdr
8. Lithocholic acid stimulates Nr1i2
9. Vdr stimulates CYP2C9 (Cyp2c7l1) (VDR is a drug-activated nuclear receptor and has been shown to mediate the transcriptional upregulation of CYP2C gene.)
10. Nr1i2 inhibits Scarb1
11. Nr1i2 stimulates RGD1565355 (Cd36l1)
12. Nr1i2 stimulates Npc1l1
13. Nr1i2 stimulates CYP2C9 (Cyp2c7l1) (PXR is a drug-activated nuclear receptor and has been shown to mediate the transcriptional upregulation of CYP2C gene.)
14. menaquinone leads to [Vitamin K absorption] (dashed line)
15. menaquinone stimulates Nr1i2
16. VKA -- (Warfarin, Coumatetralyl, Phenprocoumon, Acenocoumarol, Apaxiban, dicoumarol, Tioclomarol, Brodifacoum, Pindone, Chlorophacinone, Diphacinone, Anisindione, Fluindione, Phenindione)
17. VKA leads to VKA metabolites (catalysed by CYP2C9 (Cyp2c7l1))

Gene products (8): Nr1i2, Ppara, Vdr, Npc1l1, Cyp2c7l1, Cd36l1, Scarb1, Ppard

Small molecules: 1-butyrate (CHEBI:17968), Lithocholic acid (CHEBI:16325), menaquinone (CHEBI:16374), Warfarin (CHEBI:10033), phylloquinone (CHEBI:28433), Coumatetralyl (Wikidata Q415772), Phenprocoumon (CHEBI:50438), Acenocoumarol (CHEBI:53766), Apaxiban (CHEBI:72296), dicoumarol (CHEBI:4513), Tioclomarol (CHEBI:135730), Brodifacoum (Wikidata Q421203), Pindone (HMDB0256560), Chlorophacinone (Wikidata Q413488), Diphacinone (CHEBI:81896), Anisindione (CHEBI:133809), Fluindione (Wikidata Q3074488), Phenindione (CHEBI:8066)

Linked pathways: Vitamin K absorption
Diagram labels: Intestine; Coumarins (4-hydroxycoumarins) Most commonly used VKAs; Liver; Indandiones Left: rodenticides, 'first-generation' anticoagulants. Right: anticoagulants more toxic than warfarin, rarely used.
Notes on components:
- Nr1i2: AKA regnane X receptor, NR1I2
- Nr1i2: PXR is a drug-activated nuclear receptor, and has been shown to mediate the transcriptional upregulation of CYP2C gene
- 1-butyrate: short-chain fatty acids (SCFAs); other SCFAs prodcued by the intestinal bacteria are propionic and acetic acids.
- 1-butyrate: butyrate could reduce the absorption of dietary cholesterol by downregulating the expression of NPC1L1 in the intestines
- 1-butyrate: Butyrate is Peroxisome Proliferator-Activated Receptor (PPAR) agonist (dor both PPARα and PPARβ)
- Ppara: AKA PPARA, PPARα, the peroxisome proliferator-activated receptor α
- Ppara: activation of PPARα and PPARβ will decrease the expression of NPC1L1 in intestines
- Vdr: AKA vitamin D receptor
- Vdr: VDR is a drug-activated nuclear receptor and has been shown to mediate the transcriptional upregulation of CYP2C gene.
- Lithocholic acid: secondary bile acid produced by intestinal bacteria
- Lithocholic acid: Could activate PXR (72), and is a vitamin D receptor (VDR) agonist.
- menaquinone: Figure in paper describes menaquinone, text mentiones: "MK-4 has been found as the most common menaquinone in humans, as well as the only menaquinone converted by phylloquinone. The other menaquinone is synthesized by some obligate and facultative anaerobic bacteria. Except for MK-4, the other menaquinone in humans is mostly synthesized by intestinal bacteria. [PMID:35510250]. Therefore, annotated with overarching Vit.K2 ID from chebi (which should constitute all subforms)
- Npc1l1: AKA NPC1like intracellular cholesterol transporter 1;
- phylloquinone: NPC1L1 is a regulatory factor of intestinal phylloquinone absorption
- CYP2C9 (Cyp2c7l1): AKA cytochrome P450 Family 2 Subfamily C Member 9.
- Scarb1: AKA Scavenger receptor class B member 1
- Ppard: AKA PPARB, PPARβ, the peroxisome proliferator-activated receptor β; PPARbeta (formerly PPARdelta)
- Ppard: activation of PPARα and PPARβ will decrease the expression of NPC1L1 in intestines
- Apaxiban: AKA Eliquis, alternative to warfarin
Literature for components:
- menaquinone: PMID 35510250
- phylloquinone: PMID 35510250
References:
- Han Yan et al. (2022) The Relationship Among Intestinal Bacteria, Vitamin K and Response of Vitamin K Antagonist: A Review of Evidence and Potential Mechanism Front Med (Lausanne). PMID 35510250